Organism: Franconibacter pulveris. Proteins placed by automatic annotation (unreviewed entries).

Member: anhydro-N-acetylmuramic acid kinase (EC 2.7.1.170). Genes: anmK (ACH50_03740, A0A0J8YEM5)
  1,6-anhydro-N-acetyl-beta-muramate + ATP + H2O = N-acetyl-D-muramate 6-phosphate + ADP + H(+) [RHEA:24952]
Member: N-acetylmuramic acid 6-phosphate etherase (EC 4.2.1.126). Genes: murQ (ACH50_18955, A0A0J8VJP9)
  N-acetyl-D-muramate 6-phosphate + H2O = N-acetyl-D-glucosamine 6-phosphate + (R)-lactate [RHEA:26410]

Pathway: 1,6-anhydro-N-acetylmuramate degradation (amino-sugar metabolism) in Franconibacter pulveris.
